Phosphatidylglycerol biosynthesis in Trichococcus pasteurii

Class: Phospholipid metabolism. Proteins placed by automatic annotation (unreviewed entries).

Sub-pathway: phosphatidylglycerol from CDP-diacylglycerol
Step 1 of 2: CDP-diacylglycerol--glycerol-3-phosphate 1-phosphatidyltransferase (EC 2.7.8.5). Genes: TPAS_370 (A0A1W1ICD5), TPAS_1001 (A0A1W1IE73)
  a CDP-1,2-diacyl-sn-glycerol + sn-glycerol 3-phosphate = a 1,2-diacyl-sn-glycero-3-phospho-(1'-sn-glycero-3'-phosphate) + CMP + H(+) [RHEA:12593]
